Biotin metabolism in Serratia fonticola GS2
Subsystem of AGORA2 Serratia fonticola GS2, a genome-scale metabolic model of Serratia fonticola GS2, version 2.01. It holds 5 reactions and 10 genes.

reaction | equation | compartment | EC | gene rule | PMID
AOXSr: 8-amino-7-oxononanoate synthase | L-alanine + H+ + Pimeloyl-CoA <=> 8-Amino-7-oxononanoate + CO2 + CoA | cytosol | 2.3.1.47 | Serratia_fonticola_GS2__.RAST.CDS.2359 | -
AMAOTr: adenosylmethionine-8-amino-7-oxononanoate transaminase | 8-Amino-7-oxononanoate + S-Adenosyl-L-methionine <=> S-Adenosyl-4-methylthio-2-oxobutanoate + 7,8-Diaminononanoate | cytosol | 2.6.1.62 | Serratia_fonticola_GS2__.RAST.CDS.2357 | -
DBTS: dethiobiotin synthase | ATP + CO2 + 7,8-Diaminononanoate => ADP + Dethiobiotin + 3 H+ + phosphate | cytosol | 6.3.3.3 | Serratia_fonticola_GS2__.RAST.CDS.2361 or Serratia_fonticola_GS2__.RAST.CDS.3408 | -
BTS4: Biotin synthase | S-Adenosyl-L-methionine + Dethiobiotin + Sulfur => Biotin + 5-Deoxyadenosine + H+ + L-methionine | cytosol | 2.8.1.6 | Serratia_fonticola_GS2__.RAST.CDS.2358 | -
BTNCLi: biotin-carboxyl-carrier-protein:carbon-dioxide ligase (ADP-forming) | Holocarboxylase (biotin covalent bound to Lys residue of apoC) + ATP + Bicarbonate => ADP + Carboxybiotin-carboxyl-carrier protein + H+ + phosphate | cytosol | - | (Serratia_fonticola_GS2__.RAST.CDS.5765 or Serratia_fonticola_GS2__.RAST.CDS.119) and unknown gene and (Serratia_fonticola_GS2__.RAST.CDS.120 or Serratia_fonticola_GS2__.RAST.CDS.5766) and Serratia_fonticola_GS2__.RAST.CDS.235 | -